# Nucleotide metabolism > purines > extracellular ATP > adenine uptake transporter (AZG)

Organism: Lactuca sativa
Source: MapMan bin assignment (PLAZA 5.0)

Genes assigned to this bin (4):
- Lsat_1_v5_gn_1_29461
- Lsat_1_v5_gn_2_125341
- Lsat_1_v5_gn_8_119641
- Lsat_1_v5_gn_9_59340

Identifier: 6.1.6.5
Parent bin: Nucleotide metabolism > purines > extracellular ATP
